Cell cycle organisation > organelle division > mitochondrion and peroxisome division > mitochondrial fission factor (NETWORK/ELM1)
Vanilla planifolia, MapMan bin assignment (PLAZA 5.0)

Identifier: 13.6.2.4
Parent bin: Cell cycle organisation > organelle division > mitochondrion and peroxisome division

Genes assigned to this bin (1):
- HPP92_023061
